Organism: Musa acuminata
Source: BananaCyc enzyme list, placed on PMN pathways by enzyme name (computationally predicted pathway/genome database)

Steps:
1. α,α-trehalose + H2O => β-D-glucopyranose + α-D-glucopyranose (EC 3.2.1.28; location: periplasm (sensu Gram-negative Bacteria), cytosol)
   enzyme: trehalase, encoded by MA04_G31390
2. D-glucopyranose + ATP => D-glucopyranose 6-phosphate + ADP + H+ (EC 2.7.1.1, 2.7.1.2)
   enzyme: hexokinase, encoded by MA01_G05010, MA11_G05730, MA06_G07130, MA06_G28110, MA03_G16610, MA03_G29300, MA03_G32880, MA08_G09550, MA08_G09560, MA08_G28220, MA08_G29950, MA09_G05860, MA01_G00820

Genes (14): MA04_G31390, MA01_G05010, MA11_G05730, MA06_G07130, MA06_G28110, MA03_G16610, MA03_G29300, MA03_G32880, MA08_G09550, MA08_G09560, MA08_G28220, MA08_G29950, MA09_G05860, MA01_G00820

Pathway name: trehalose degradation II (cytosolic)

Identifier: PWY0-1182
Pathway class: Trehalose Degradation
Linked pathways: α,α-trehalose -> trehalose biosynthesis I; β-D-glucose 6-phosphate -> glycolysis I (from glucose 6-phosphate)
Evidence in the reference record: experimental

Summary (from the reference record of this pathway):
General information: Until recently, the existence of α,α-trehalose (a disaccharide widespread among microorganisms and invertebrates and involved in stress protection, particularly with regard to desiccation, freezing, and heat stress), in vascular plants was under debate. However, trehalose has since been shown to be present in Arabidopsis [PMID 11161063, 11520870]. Trehalase, the enzyme activity that hydrolyses α,α-trehalose, is present in all organs of higher plants, with the highest activities in flowers. In Arabidopsis, trehalase activity is present in multiple tissues and it is particularly high in flowers [PMID 11161063]. In Arabidopsis, the formation of Clubroot, a disease characterized by stunted growth and by gall formation in the root system of infected plants, resulted in a strong increase in trehalase activity in the roots (including the hypocotyls) [PMID 12118885].
